N(7)-methylguanine-tRNA biosynthesis in Neomesorhizobium albiziae

Class: tRNA modification. Proteins placed by automatic annotation (unreviewed entries).

Member: tRNA (guanine(46)-N(7))-methyltransferase (EC 2.1.1.33). Genes: trmB (SAMN04488498_102221, A0A1I3WI50)
  guanosine(46) in tRNA + S-adenosyl-L-methionine = N(7)-methylguanosine(46) in tRNA + S-adenosyl-L-homocysteine [RHEA:42708]
